Organism: Anaerolineaceae bacterium oral taxon 439 W11661, genome GCA_001717545.1 (Chloroflexota); 1 of 9 orthologous groups of one pathway present.

- LpxD, UDP-3-O-[3-hydroxymyristoyl] glucosamine N-acyltransferase (COG1044; EC 2.3.1.191): BEQ56_00005 (AOH44316.1, 188 aa), BEQ56_04280 (AOH42761.1, 307 aa), BEQ56_12645 (AOH44246.1, 226 aa)
  a UDP-3-O-[(3R)-3-hydroxyacyl]-alpha-D-glucosamine + a (3R)-hydroxyacyl-[ACP] = a UDP-2-N,3-O-bis[(3R)-3-hydroxyacyl]-alpha-D-glucosamine + holo-[ACP] + H(+)
Not found in this genome: LpxA (COG1043), LpxC (COG0774), LpxB (COG0763), LpxK (COG1663), KdsA (COG2877), KdsB (COG1212), KdtA (COG1519), LpxP (COG1560)

Pathway or system: Lipid A biosynthesis.
